# Selenocompound metabolism - Alicyclobacillus acidoterrestris
KEGG pathway aaco00450
Organism: Alicyclobacillus acidoterrestris (Prokaryotes > Bacteria > Bacilli > Alicyclobacillus)
Derived from the reference map by orthology, which does not show that the pathway is active here.
Class: Metabolism > Metabolism of other amino acids

Reactions
  L-Selenocysteine => L-Alanine + Hydrogen selenide. L-Selenocysteine + Reduced acceptor <=> Hydrogen selenide + L-Alanine + Acceptor (R03599, EC 4.4.1.16). Catalysed by cysteine desulfurase / selenocysteine lyase: K1I37_07705.
  Selenate => Adenylyl selenate. ATP + Selenate <=> Diphosphate + Adenylyl selenate (R04929, EC 2.7.7.4). Catalysed by sulfate adenylyltransferase: sat (K1I37_06820).
  L-Selenocysteine => L-Selenocystathionine. O-Phosphorylhomoserine + L-Selenocysteine <=> L-Selenocystathionine + Orthophosphate (R04944, EC 2.5.1.48). Catalysed by cystathionine gamma-synthase: K1I37_07125.
  L-Selenocystathionine => Selenohomocysteine. L-Selenocystathionine + H2O <=> Selenohomocysteine + Ammonia + Pyruvate (R04941, EC 4.4.1.13). Catalysed by cysteine-S-conjugate beta-lyase: K1I37_12640.
  Selenohomocysteine => L-Selenomethionine. Selenohomocysteine + 5-Methyltetrahydropteroyltri-L-glutamate <=> L-Selenomethionine + Tetrahydropteroyltri-L-glutamate (R09365, EC 2.1.1.13). Catalysed by 5-methyltetrahydrofolate--homocysteine methyltransferase: metH (K1I37_10850); methionine synthase / methylenetetrahydrofolate reductase (NADH): K1I37_10855.
  L-Selenomethionine => Selenomethionyl-tRNA(Met). ATP + L-Selenomethionine + tRNA(Met) <=> AMP + Diphosphate + Selenomethionyl-tRNA(Met) (R04773, EC 6.1.1.10). Catalysed by methionyl-tRNA synthetase: metG (K1I37_01265).
  L-Selenocysteine => L-Selenocystathionine. O-Succinyl-L-homoserine + L-Selenocysteine <=> L-Selenocystathionine + Succinate (R04946, EC 2.5.1.48). Catalysed by cystathionine gamma-synthase: K1I37_07125.
  Selenite => Hydrogen selenide. Hydrogen selenide + 3 NADP+ + 3 H2O <=> Selenite + 3 NADPH + 5 H+ (R03596, EC 1.8.1.9). Catalysed by thioredoxin reductase (NADPH): trxB (K1I37_07100).
  Methylselenic acid => Methaneselenol. 2 NADPH + 2 H+ + Methylselenic acid <=> 2 NADP+ + 2 H2O + Methaneselenol (R09372, EC 1.8.1.9). Catalysed by thioredoxin reductase (NADPH): trxB.
